A KEGG organism pathway
Organism: Candidatus Nitrotoga sp. AM1P (Prokaryotes > Bacteria > Betaproteobacteria > Nitrotoga)
The steps and any description are KEGG's general ones. This genome's genes are matched to them by orthology.

Reactions:
- L-Leucine <=> 4-Methyl-2-oxopentanoate. L-Leucine + 2-Oxoglutarate <=> 4-Methyl-2-oxopentanoate + L-Glutamate (R01090, EC 2.6.1.42). Catalysed by branched-chain amino acid aminotransferase: ilvE (W01_25540).
- Enzyme N6-(dihydrolipoyl)lysine => Enzyme N6-(lipoyl)lysine. Enzyme N6-(dihydrolipoyl)lysine + NAD+ <=> Enzyme N6-(lipoyl)lysine + NADH + H+ (R07618, EC 1.8.1.4). Catalysed by dihydrolipoyl dehydrogenase: lpd (W01_10860), lpdA (W01_22720).
- 2-Methylacetoacetyl-CoA => Propanoyl-CoA + Acetyl-CoA. Propanoyl-CoA + Acetyl-CoA <=> CoA + 2-Methylacetoacetyl-CoA (R00927, EC 2.3.1.16). Catalysed by acetyl-CoA acyltransferase: fadA (W01_02060).
- Acetyl-CoA <=> Acetoacetyl-CoA. 2 Acetyl-CoA <=> CoA + Acetoacetyl-CoA (R00238, EC 2.3.1.16). Catalysed by acetyl-CoA acyltransferase: fadA.
- L-Valine <=> 3-Methyl-2-oxobutanoic acid. L-Valine + 2-Oxoglutarate <=> 3-Methyl-2-oxobutanoic acid + L-Glutamate (R01214, EC 2.6.1.42). Catalysed by branched-chain amino acid aminotransferase: ilvE.
- L-Isoleucine <=> (S)-3-Methyl-2-oxopentanoic acid. L-Isoleucine + 2-Oxoglutarate <=> (S)-3-Methyl-2-oxopentanoic acid + L-Glutamate (R02199, EC 2.6.1.42). Catalysed by branched-chain amino acid aminotransferase: ilvE.

This pathway is Valine, leucine and isoleucine degradation - Candidatus Nitrotoga sp. AM1P.
KEGG pathway nim00280
Class: Metabolism > Amino acid metabolism
